Metabolic network bigg_Recon3D of Homo sapiens (Human): one group of reactions.

- 3-Mercaptopyruvate:Cyanide Sulfurtransferase (HMR_6515/r0595): 2-oxo-3-sulfanylpropanoate + H(+) + sulfite => thiosulfate + pyruvate [cytoplasm]. Genes: MPST or TST
- Cyanide sulfurtransferase, mitochondrial (CYANSTm): thiosulfate + hydrogen cyanide <=> thiocyanate + 2 H(+) + sulfite [mitochondrion]. Genes: TST
- 3-mercaptopyruvate sulfurtransferase (MCPST): 2-oxo-3-sulfanylpropanoate + hydrogen cyanide => thiocyanate + H(+) + pyruvate [cytoplasm]. Genes: MPST
- Steroid sulfotransferase (PRGNLONESULT): 3'-phosphoadenylyl sulfate + pregnenolone => adenosine 3',5'-bisphosphate + H(+) + pregnenolone sulfate [cytoplasm]. Genes: SULT1A3 or SULT2A1 or SULT2B1
- Dehydroepiandrosterone sulfotransferase (DHEASULT): 3'-phosphoadenylyl sulfate + 3beta-hydroxyandrost-5-en-17-one => adenosine 3',5'-bisphosphate + H(+) + dehydroepiandrosterone 3-sulfate [cytoplasm]. Genes: SULT1A3 or SULT2A1 or SULT1E1
- 3-oxoacid CoA-transferase (OCOAT1m): succinyl-CoA + acetoacetate => acetoacetyl-CoA + succinate [mitochondrion]. Genes: OXCT1 or OXCT2
- Triiodothyronine Sulfotransferase (TRIODTHYSULT): 3,3',5-triiodo-L-thyronine + 3'-phosphoadenylyl sulfate => adenosine 3',5'-bisphosphate + H(+) + 3,3',5-triiodo-L-thyronine sulfate [cytoplasm]. Genes: SULT1A1 or SULT1A3
- Tyramine Sulfotransferase (TYMSULT): 3'-phosphoadenylyl sulfate + tyramine => adenosine 3',5'-bisphosphate + sulfuric acid [4-(2-aminoethyl)phenyl] ester + H(+) [cytoplasm]. Genes: SULT1A1 or SULT1A3
- Taurolithocholic Acid 3-Sulfate (HC02198c): 3'-phosphoadenylyl sulfate + taurolithocholate => adenosine 3',5'-bisphosphate + taurolithocholate 3-sulfate + H(+) [cytoplasm]. Genes: SULT2A1
- Formation of Sulfoglycolithocholate (HC02197c): 3'-phosphoadenylyl sulfate + glycolithocholate => adenosine 3',5'-bisphosphate + H(+) + glycolithocholate 3-sulfate [cytoplasm]. Genes: SULT2A1
- P-Cresol Sulfate Formation from P-Cresol (PCSF): 3'-phosphoadenylyl sulfate + 4-methylphenol => adenosine 3',5'-bisphosphate + p-cresol sulfate [cytoplasm]. Genes: SULT1A1
- 4-Nitrophenol Sulfotransferase (4NPHSULT): 3'-phosphoadenylyl sulfate + 4-nitrophenol => adenosine 3',5'-bisphosphate + 4-nitrophenyl sulfate [cytoplasm]. Genes: SULT1A1 or SULT1A2 or SULT1A3
- Steroid sulfotransferase (CHSTEROLSULT): 3'-phosphoadenylyl sulfate + cholesterol => adenosine 3',5'-bisphosphate + H(+) + cholesterol sulfate [cytoplasm]. Genes: SULT1A3 or SULT2B1
- Dopamine Sulfotransferase (DOPASULT): 3'-phosphoadenylyl sulfate + dopamine => adenosine 3',5'-bisphosphate + H(+) + dopamine 3-O-sulfate [cytoplasm]. Genes: SULT1A1 or SULT1A2 or SULT1A3
- Estrogen sulfotransferase (ESTSULT): 3'-phosphoadenylyl sulfate + estrone => adenosine 3',5'-bisphosphate + H(+) + estrone 3-sulfate [cytoplasm]. Genes: SULT1A1 or SULT1A3 or SULT1E1
- Galactosylceramide sulfotransferase (GAL3ST12): 3'-phosphoadenylyl sulfate + Digalactosylceramide => adenosine 3',5'-bisphosphate + Digalactosylceramidesulfate [Golgi apparatus]. Genes: GAL3ST1

Group: Transferases: transferring sulfur-containing groups (EC 2.8)
